L-proline biosynthesis in Oceanobacillus arenosus

Class: Amino-acid biosynthesis. Proteins placed by automatic annotation (unreviewed entries).

Sub-pathway: L-glutamate 5-semialdehyde from L-glutamate
Step 1 of 2: glutamate 5-kinase (EC 2.7.2.11). Genes: proB (CWR48_10845, A0A3D8PR72)
  L-glutamate + ATP = L-glutamyl 5-phosphate + ADP [RHEA:14877]
Step 2 of 2: glutamate-5-semialdehyde dehydrogenase (EC 1.2.1.41). Genes: proA (CWR48_10850, A0A3D8PS60)
  L-glutamate 5-semialdehyde + phosphate + NADP(+) = L-glutamyl 5-phosphate + NADPH + H(+) [RHEA:19541]

Sub-pathway: L-glutamate 5-semialdehyde from L-ornithine
Step 1 of 1: ornithine aminotransferase (EC 2.6.1.13). Genes: rocD (CWR48_11720, A0A3D8PQ22)
  a 2-oxocarboxylate + L-ornithine = L-glutamate 5-semialdehyde + an L-alpha-amino acid [RHEA:13877]

Sub-pathway: L-proline from L-glutamate 5-semialdehyde
Step 1 of 1: pyrroline-5-carboxylate reductase (EC 1.5.1.2). Genes: proC (CWR48_19765, A0A3D8PGX2), proC (CWR48_12335, A0A3D8PQF8)
  L-proline + NAD(+) = (S)-1-pyrroline-5-carboxylate + NADH + 2 H(+) [RHEA:14105]
  L-proline + NADP(+) = (S)-1-pyrroline-5-carboxylate + NADPH + 2 H(+) [RHEA:14109]
